L-methionine biosynthesis via salvage pathway in Pseudooceanicola nitratireducens

Class: Amino-acid biosynthesis. Proteins placed by automatic annotation (unreviewed entries).

Sub-pathway: S-methyl-5-thio-alpha-D-ribose 1-phosphate from S-methyl-5'-thioadenosine (phosphorylase route)
Step 1 of 1: S-methyl-5'-thioadenosine phosphorylase (EC 2.4.2.28). Genes: mtnP (SAMN05421762_2825, A0A1I1NG30)
  S-methyl-5'-thioadenosine + phosphate = 5-(methylsulfanyl)-alpha-D-ribose 1-phosphate + adenine [RHEA:11852]
